Fatty acid beta-oxidation in Micromonospora haikouensis

Class: Lipid metabolism. Proteins placed by automatic annotation (unreviewed entries).

Member: long-chain-acyl-CoA dehydrogenase (EC 1.3.8.8); medium-chain acyl-CoA dehydrogenase (EC 1.3.8.7). Genes: TK50_22075 (A0A0D0WT76)
  a long-chain 2,3-saturated fatty acyl-CoA + oxidized [electron-transfer flavoprotein] + H(+) = a long-chain (2E)-enoyl-CoA + reduced [electron-transfer flavoprotein] [RHEA:17721]
  a medium-chain 2,3-saturated fatty acyl-CoA + oxidized [electron-transfer flavoprotein] + H(+) = a medium-chain (2E)-enoyl-CoA + reduced [electron-transfer flavoprotein] [RHEA:14477]
  a 2,3-saturated acyl-CoA + A = a 2,3-dehydroacyl-CoA + AH2 [RHEA:48608]
Member: 3-hydroxyacyl-CoA dehydrogenase (EC 1.1.1.35). Genes: TK50_10260 (A0A0D0X8F1)
  a (3S)-3-hydroxyacyl-CoA + NAD(+) = a 3-oxoacyl-CoA + NADH + H(+) [RHEA:22432]
